Histidine biosynthesis in Kibdelosporangium phytohabitans KLBMP1111

Genome GCF_001302585.1 (Actinomycetota); 11 of 11 orthologous groups present.

- PrsA, Phosphoribosylpyrophosphate synthetase (COG0462; EC 2.7.6.1): AOZ06_RS05815 (WP_054288481.1, 326 aa)
- HisG, ATP phosphoribosyltransferase (COG0040; EC 2.4.2.17): AOZ06_RS20330 (WP_054290852.1, 281 aa)
- HisI2, Phosphoribosyl-ATP pyrophosphohydrolase (COG0140; EC 3.6.1.31): AOZ06_RS20325 (WP_054290851.1, 87 aa)
- HisI1, Phosphoribosyl-AMP cyclohydrolase (COG0139; EC 3.5.4.19): AOZ06_RS43370 (WP_054294687.1, 114 aa)
- HisA, Phosphoribosylformimino-5-aminoimidazole carboxamide ribonucleotide (ProFAR) isomerase (COG0106; EC 5.3.1.16): AOZ06_RS43415 (WP_054294694.1, 243 aa)
- HisF, Imidazole glycerol-phosphate, synthase subunit (COG0107; EC 4.3.2.10): AOZ06_RS43380 (WP_054294689.1, 250 aa)
- HisH, Imidazole glycerol-phosphate synthase, glutamine amidotransferase subunit (COG0118; EC 4.3.2.10): AOZ06_RS43425 (WP_054294696.1, 208 aa)
- HisB2, Imidazole glycerol-phosphate dehydratase (COG0131; EC 4.2.1.19): AOZ06_RS43440 (WP_054294698.1, 199 aa)
- HisB1/GmhB, Histidinol phosphatase, HAD superfamily (COG0241; EC 3.1.3.15): AOZ06_RS29625 (WP_054292404.1, 170 aa)
- HIS2, Histidinol phosphatase, PHP family (COG1387; EC 3.1.3.15): AOZ06_RS14945 (WP_054289950.1, 330 aa), AOZ06_RS36070 (WP_054293470.1, 554 aa)
- HisD, Histidinol dehydrogenase (COG0141; EC 1.1.1.23): AOZ06_RS43450 (WP_054294700.1, 439 aa)
